One subsystem of 2817477.3 (emmamglass/ProbioticsAndWomensHealth), a genome-scale metabolic model of Bacillus paramobilis: 23 reactions and 33 genes.
The model file names no subsystems; reactions are grouped by the subsystem or pathway that their identifiers have in BiGG, VMH, KEGG or MetaCyc, so a group may be only a fragment of its pathway.
Identifiers like bcef:BcrFT9_03154 are KEGG genes, often of other species, which seem to stand in for this genome's matching genes.

1. 3-Hydroxy-2-methylpropanoate:NAD+ oxidoreductase, EC 1.1.1.31, 1.1.1.35
   (2R)-3-hydroxy-2-methylpropanoate + NAD <-> (2S)-2-methyl-3-oxopropanoate + NADH + H+  (cytosol)
   Genes: bcef:BcrFT9_03154 or rhj:HZY79_16025

2. Methylmalonate-Semialdehyde Dehydrogenase (Acylating), EC 1.2.1.27
   NAD + CoA + (2S)-2-methyl-3-oxopropanoate <-> NADH + CO2 + Propionyl-CoA  (cytosol)
   Genes: ban:BA_2354

3. Acetyl-Coa C-Acyltransferase, EC 2.3.1.16, 2.3.1.9
   2-Methylacetoacetyl-CoA + CoA <-> Propionyl-CoA + Acetyl-CoA  (cytosol)
   Genes: bwd:CT694_26780

4. Propionyl-Coa Carboxylase, EC 6.4.1.3
   ATP + Propionyl-CoA + H2CO3 -> ADP + Phosphate + H+ + D-methylmalonyl-CoA  (cytosol)
   Genes: jte:ASJ30_11395

5. Methylmalonyl-Coa Epimerase, EC 5.1.99.1
   L-methylmalonyl-CoA <-> D-methylmalonyl-CoA  (cytosol)
   Genes: bar:GBAA_1910 or bwd:CT694_10475 or gfe:Gferi_16885 or bon:A361_15830

6. Valine Transaminase, EC 2.6.1.42, 2.6.1.6
   2-Oxoglutarate + L-Valine <-> L-Glutamate + 3-Methyl-2-oxobutanoate  (cytosol)
   Genes: bca:BCE_1516 or bwd:CT694_09900

7. Isoleucine Transaminase, EC 2.6.1.42
   L-Isoleucine + 2-Oxoglutarate <-> L-Glutamate + 3MOP  (cytosol)
   Genes: bca:BCE_1516 or bwd:CT694_09900

8. BRANCHED-CHAINAMINOTRANSFERLEU-RXN, EC 2.6.1.42, 2.6.1.6, 2.6.1.67
   L-Leucine + 2-Oxoglutarate <-> L-Glutamate + 4MOP  (cytosol)
   Genes: bca:BCE_1516 or bwd:CT694_09900

9. L-3-Amino-isobutanoate:2-oxoglutarate aminotransferase, EC 2.6.1.22
   L-3-Amino-isobutyrate + 2-Oxoglutarate <-> L-Glutamate + 3-Oxo-2-methylpropanoate  (cytosol)
   Genes: bwd:CT694_01955

10. (S)-Methylmalonate semialdehyde:NAD+ oxidoreductase, EC 1.2.1.3
   3-Oxo-2-methylpropanoate + H2O + NAD <-> Methylmalonate + NADH + 2 H+  (cytosol)
   Genes: bwd:CT694_18905 or bcr:BCAH187_A3579 or bwd:CT694_15090 or sld:T261_0279 or bwd:CT694_06915

11. 3-methyl-2-oxobutanoate dehydrogenase, 4-Methyl-2-oxopentanoate transforming, EC 1.2.4.4
   TPP + 4MOP + H+ <-> CO2 + 3-Methyl-1-hydroxybutyl-TPP  (cytosol)
   Genes: bcb:BCB4264_A4272 or sta:STHERM_c19760 or phm:PSMK_10410 or vbl:L21SP4_02476 or bce:BC4158 or blr:BRLA_c017250

12. L-leucine:NAD+ oxidoreductase(deaminating), EC 1.4.1.9
   L-Leucine + H2O + NAD <-> 4MOP + NADH + NH3 + H+  (cytosol)
   Genes: bce:BC4162

13. 3-methyl-2-oxobutanoate dehydrogenase, 3-Methyl-2-oxopentanoate transforming, EC 1.2.4.4
   3MOP + TPP + H+ <-> 2-Methyl-1-hydroxybutyl-TPP + CO2  (cytosol)
   Genes: bcb:BCB4264_A4272 or sta:STHERM_c19760 or phm:PSMK_10410 or vbl:L21SP4_02476 or bce:BC4158 or blr:BRLA_c017250

14. 3-methyl-2-oxobutanoate dehydrogenase, EC 1.2.4.4
   TPP + H+ + 3-Methyl-2-oxobutanoate <-> CO2 + 2-Methyl-1-hydroxypropyl-TPP  (cytosol)
   Genes: bcb:BCB4264_A4272 or sta:STHERM_c19760 or phm:PSMK_10410 or vbl:L21SP4_02476 or bce:BC4158 or blr:BRLA_c017250

15. 3-methyl-2-oxobutanoate dehydrogenase, 2-Methyl-1-hydroxypropyl-ThPP transforming, EC 1.2.4.4
   2-Methyl-1-hydroxypropyl-TPP + Lipoamide <-> TPP + S-(2-Methylpropionyl)-dihydrolipoamide  (cytosol)
   Genes: bcb:BCB4264_A4272 or sta:STHERM_c19760 or phm:PSMK_10410 or vbl:L21SP4_02476 or bce:BC4158 or blr:BRLA_c017250

16. Dihydrolipoyllysine-Residue (2-Methylpropanoyl)Transferase, Isobutyryl-Coa Forming, EC 2.3.1.168
   CoA + S-(2-Methylpropionyl)-dihydrolipoamide <-> Isobutyryl-CoA + Dihydrolipoamide  (cytosol)
   Genes: bmyo:BG05_1861

17. L-Valine:NAD+ oxidoreductase(deaminating), EC 1.4.1.-, 1.4.1.23, 1.4.1.9
   H2O + NAD + L-Valine <-> NADH + NH3 + H+ + 3-Methyl-2-oxobutanoate  (cytosol)
   Genes: bce:BC4162

18. (S)-3-Hydroxyisobutyryl-CoA hydro-lyase, EC 4.2.1.17
   Methacrylyl-CoA + H2O <-> (S)-3-Hydroxyisobutyryl-CoA  (cytosol)
   Genes: bson:S101395_02532 or dex:HWD60_13890 or bae:BATR1942_02830

19. Unsaturated Acyl-Coa Hydratase, EC 4.2.1.17
   2-methyl-3-hydroxy-butyryl-CoA <-> Tiglyl-CoA + H2O  (cytosol)
   Genes: bson:S101395_02532 or dex:HWD60_13890 or bae:BATR1942_02830

20. Isovaleryl-Coa Dehydrogenase, EC 1.3.8.4, 1.3.99.10, 1.3.99.3
   FAD + Isovaleryl-CoA <-> FADH2 + Dimethylacryloyl-CoA  (cytosol)
   Genes: btk:BT9727_2327 or boz:DBV39_08730 or btk:BT9727_2128

21. Enoyl-Coa Hydratase, 3-Hydroxyisovaleryl-Coa Forming, EC 4.2.1.17
   H2O + Dimethylacryloyl-CoA <-> 3-Hydroxyisovaleryl-CoA  (cytosol)
   Genes: bson:S101395_02532 or dex:HWD60_13890 or bae:BATR1942_02830

22. (R)-Methylmalonyl-Coa Coa-Carbonylmutase, EC 5.4.99.2
   L-methylmalonyl-CoA <-> Succinyl-CoA  (cytosol)
   Genes: lis:LIL_20263

23. Methylglutaconyl-Coa Hydratase, EC 4.2.1.18
   HMG-CoA <-> 3-Methylglutaconyl-CoA + H2O  (cytosol)
   Genes: agn:AFK25_01030

Genes: bcb:BCB4264_A4272, sta:STHERM_c19760, phm:PSMK_10410, vbl:L21SP4_02476, bce:BC4158, blr:BRLA_c017250, bcef:BcrFT9_03154, rhj:HZY79_16025, bwd:CT694_26780, bca:BCE_1516, bwd:CT694_09900, bmyo:BG05_1861, bwd:CT694_18905, bcr:BCAH187_A3579, bwd:CT694_15090, sld:T261_0279, bwd:CT694_06915, bar:GBAA_1910, bwd:CT694_10475, gfe:Gferi_16885, bon:A361_15830, bson:S101395_02532, dex:HWD60_13890, bae:BATR1942_02830, bce:BC4162, btk:BT9727_2327, boz:DBV39_08730, btk:BT9727_2128, ban:BA_2354, jte:ASJ30_11395, lis:LIL_20263, bwd:CT694_01955, agn:AFK25_01030

Subsystem: Valine, leucine and isoleucine degradation